EMBL GEMs Lutibaculum baratangense AMV1: Lipids
Organism: Lutibaculum baratangense AMV1
5 reactions and 1 gene.
The model file names no subsystems; reactions are grouped by the subsystem or pathway that their identifiers have in BiGG, VMH, KEGG or MetaCyc, so a group may be only a fragment of its pathway.

1. Acetyl CoA C acyltransferase  decanoyl CoA, EC 2.3.1.16
   Acetyl-CoA + Decanoyl CoA <=> 3-Oxododecanoyl-CoA + CoA  (cytosol)

2. Acetyl CoA C acyltransferase  dodecanoyl CoA
   Acetyl-CoA + Dodecanoyl CoA n C120CoA <=> 3-Oxotetradecanoyl-CoA + CoA  (cytosol)

3. Acyl CoA dehydrogenase  2 methylbutnoyl CoA, EC 1.3.99.2
   O2 + 2 2-Methylbutanoyl-CoA => 2 H2O + 2 Trans-2-Methylbut-2-enoyl-CoA  (cytosol)
   Genes: WP_023433147.1

4. Acyl CoA dehydrogenase  decanoyl CoA, EC 1.1.1, 1.3.99.3
   NAD+ + Decanoyl CoA <=> Trans-Dec-2-enoyl-CoA + H+ + NADH  (cytosol)
   Genes: WP_023433147.1

5. Acyl CoA dehydrogenase  dodecanoyl CoA
   NAD+ + Dodecanoyl CoA n C120CoA <=> H+ + NADH + Trans Dodec 2 enoyl CoA  (cytosol)
   Genes: WP_023433147.1